Glycolysis / Gluconeogenesis - Brevibacillus formosus
KEGG pathway bfm00010
Organism: Brevibacillus formosus (Prokaryotes > Bacteria > Bacilli > Brevibacillus)
Derived from the reference map by orthology, which does not show that the pathway is active here.
Class: Metabolism > Carbohydrate metabolism

Glycolysis is the process of converting glucose into pyruvate and generating small amounts of ATP (energy) and NADH (reducing power). It is a central pathway that produces important precursor metabolites: six-carbon compounds of glucose-6P and fructose-6P and three-carbon compounds of glycerone-P, glyceraldehyde-3P, glycerate-3P, phosphoenolpyruvate, and pyruvate. Acetyl-CoA, another important precursor metabolite, is produced by oxidative decarboxylation of pyruvate. When the enzyme genes of this pathway are examined in completely sequenced genomes, the reaction steps of three-carbon compounds from glycerone-P to pyruvate form a conserved core module, which is found in almost all organisms and which sometimes contains operon structures in bacterial genomes. Gluconeogenesis is a synthesis pathway of glucose from noncarbohydrate precursors. It is essentially a reversal of glycolysis with minor variations of alternative paths.

## Glycolysis (Embden-Meyerhof pathway), glucose => pyruvate (module M00001, complete in this genome)
(1) alpha-D-Glucose => alpha-D-Glucose 6-phosphate. ATP + alpha-D-Glucose <=> ADP + alpha-D-Glucose 6-phosphate (R01786, EC 2.7.1.2). Catalysed by glucokinase: BP422_03770, BP422_10110, BP422_24600, BP422_28980.
(2) alpha-D-Glucose 6-phosphate <=> D-Fructose 6-phosphate (R13199, EC 5.3.1.9). Catalysed by glucose-6-phosphate isomerase: BP422_29795; glucose/mannose-6-phosphate isomerase: BP422_24610.
(3) D-Fructose 6-phosphate => D-Fructose 1,6-bisphosphate. ATP + D-Fructose 6-phosphate <=> ADP + D-Fructose 1,6-bisphosphate (R00756, EC 2.7.1.11). Catalysed by 6-phosphofructokinase 1: BP422_02050.
(4) D-Fructose 1,6-bisphosphate <=> Glycerone phosphate + D-Glyceraldehyde 3-phosphate (R01068, EC 4.1.2.13). Catalysed by fructose-bisphosphate aldolase, class II: BP422_23120.
(5) Glycerone phosphate <=> D-Glyceraldehyde 3-phosphate. D-Glyceraldehyde 3-phosphate <=> Glycerone phosphate (R01015, EC 5.3.1.1). Catalysed by triosephosphate isomerase (TIM): BP422_22175.
(6) D-Glyceraldehyde 3-phosphate <=> 3-Phospho-D-glyceroyl phosphate. D-Glyceraldehyde 3-phosphate + Orthophosphate + NAD+ <=> 3-Phospho-D-glyceroyl phosphate + NADH + H+ (R01061, EC 1.2.1.12, 1.2.1.59). Catalysed by glyceraldehyde 3-phosphate dehydrogenase (phosphorylating): BP422_22185; glyceraldehyde-3-phosphate dehydrogenase (NAD(P)+) (phosphorylating): BP422_02185. Alternatively: D-Glyceraldehyde 3-phosphate + Orthophosphate + NADP+ <=> 3-Phospho-D-glyceroyl phosphate + NADPH + H+ (R01063, EC 1.2.1.59). Catalysed by glyceraldehyde-3-phosphate dehydrogenase (NAD(P)+) (phosphorylating): BP422_02185.
(7) 3-Phospho-D-glyceroyl phosphate <=> 3-Phospho-D-glycerate. ATP + 3-Phospho-D-glycerate <=> ADP + 3-Phospho-D-glyceroyl phosphate (R01512, EC 2.7.2.3). Catalysed by phosphoglycerate kinase: BP422_22180.
(8) 3-Phospho-D-glycerate <=> 2-Phospho-D-glycerate. 2-Phospho-D-glycerate <=> 3-Phospho-D-glycerate (R01518, EC 5.4.2.11, 5.4.2.12). Catalysed by 2,3-bisphosphoglycerate-dependent phosphoglycerate mutase: BP422_05375, BP422_21470, BP422_22490; 2,3-bisphosphoglycerate-independent phosphoglycerate mutase: BP422_22170; 2,3-bisphosphoglycerate-dependent phosphoglycerate mutase: BP422_16560.
(9) 2-Phospho-D-glycerate <=> Phosphoenolpyruvate. 2-Phospho-D-glycerate <=> Phosphoenolpyruvate + H2O (R00658, EC 4.2.1.11). Catalysed by enolase 1/2/3: BP422_22165.
(10) Phosphoenolpyruvate => Pyruvate. ATP + Pyruvate <=> ADP + Phosphoenolpyruvate (R00200, EC 2.7.1.40). Catalysed by pyruvate kinase: BP422_02055.

## Gluconeogenesis, oxaloacetate => fructose-6P (module M00003, complete in this genome)
(1) Oxaloacetate => Phosphoenolpyruvate. ATP + Oxaloacetate <=> ADP + Phosphoenolpyruvate + CO2 (R00341, EC 4.1.1.49). Catalysed by phosphoenolpyruvate carboxykinase (ATP): BP422_20125.
(2) Phosphoenolpyruvate <=> 2-Phospho-D-glycerate. Reaction R00658 (BP422_22165), as in step 9 of module M00001.
(3) 2-Phospho-D-glycerate <=> 3-Phospho-D-glycerate. Reaction R01518 (BP422_05375, BP422_21470, BP422_22490, BP422_22170, BP422_16560), as in step 8 of module M00001.
(4) 3-Phospho-D-glycerate <=> 3-Phospho-D-glyceroyl phosphate. Reaction R01512 (BP422_22180), as in step 7 of module M00001.
(5) 3-Phospho-D-glyceroyl phosphate <=> D-Glyceraldehyde 3-phosphate. Reaction R01061 (BP422_22185, BP422_02185), as in step 6 of module M00001. Alternatively: Reaction R01063 (BP422_02185), as in step 6 of module M00001.
(6) D-Glyceraldehyde 3-phosphate <=> Glycerone phosphate. Reaction R01015 (BP422_22175), as in step 5 of module M00001.
(7) Glycerone phosphate + D-Glyceraldehyde 3-phosphate <=> D-Fructose 1,6-bisphosphate. Reaction R01068 (BP422_23120), as in step 4 of module M00001.
(8) D-Fructose 1,6-bisphosphate => D-Fructose 6-phosphate. D-Fructose 1,6-bisphosphate + H2O <=> D-Fructose 6-phosphate + Orthophosphate (R00762, EC 3.1.3.11). Catalysed by fructose-1,6-bisphosphatase II: BP422_19850, BP422_23105.

## Pyruvate oxidation, pyruvate => acetyl-CoA (module M00307, complete in this genome)
(1) Pyruvate + Thiamin diphosphate => 2-(alpha-Hydroxyethyl)thiamine diphosphate. Pyruvate + Thiamin diphosphate <=> 2-(alpha-Hydroxyethyl)thiamine diphosphate + CO2 (R00014, EC 1.2.4.1). Catalysed by pyruvate dehydrogenase E1 component subunit alpha: BP422_11610; pyruvate dehydrogenase E1 component subunit beta: BP422_11605.
(2) 2-(alpha-Hydroxyethyl)thiamine diphosphate + Enzyme N6-(lipoyl)lysine <=> [Dihydrolipoyllysine-residue acetyltransferase] S-acetyldihydrolipoyllysine + Thiamin diphosphate (R03270, EC 1.2.4.1). Catalysed by pyruvate dehydrogenase E1 component subunit alpha: BP422_11610; pyruvate dehydrogenase E1 component subunit beta: BP422_11605.
(3) [Dihydrolipoyllysine-residue acetyltransferase] S-acetyldihydrolipoyllysine <=> Acetyl-CoA + Enzyme N6-(dihydrolipoyl)lysine. Acetyl-CoA + Enzyme N6-(dihydrolipoyl)lysine <=> CoA + [Dihydrolipoyllysine-residue acetyltransferase] S-acetyldihydrolipoyllysine (R02569, EC 2.3.1.12). Catalysed by pyruvate dehydrogenase E2 component (dihydrolipoyllysine-residue acetyltransferase): BP422_11600, BP422_21715.
- Alternative to steps 1-3: Pyruvate => Acetyl-CoA. Pyruvate + CoA + NAD+ <=> Acetyl-CoA + CO2 + NADH + H+ (R00209, EC 1.2.1.104). Catalysed by pyruvate dehydrogenase E1 component subunit alpha: BP422_11610; pyruvate dehydrogenase E1 component subunit beta: BP422_11605; dihydrolipoyl dehydrogenase: BP422_07045, BP422_09040, BP422_11595, BP422_21710; pyruvate dehydrogenase E2 component (dihydrolipoyllysine-residue acetyltransferase): BP422_11600, BP422_21715. Alternatively: 2 Reduced ferredoxin + Acetyl-CoA + CO2 + 2 H+ <=> 2 Oxidized ferredoxin + Pyruvate + CoA (R01196, EC 1.2.7.11). Catalysed by 2-oxoglutarate/2-oxoacid ferredoxin oxidoreductase subunit alpha: BP422_12350; 2-oxoglutarate/2-oxoacid ferredoxin oxidoreductase subunit beta: BP422_12345.
(4) Enzyme N6-(dihydrolipoyl)lysine <=> Enzyme N6-(lipoyl)lysine. Enzyme N6-(dihydrolipoyl)lysine + NAD+ <=> Enzyme N6-(lipoyl)lysine + NADH + H+ (R07618, EC 1.8.1.4). Catalysed by dihydrolipoyl dehydrogenase: BP422_07045, BP422_09040, BP422_11595, BP422_21710.

## Further reactions
- beta-D-Glucose => beta-D-Glucose 6-phosphate. ATP + beta-D-Glucose <=> ADP + beta-D-Glucose 6-phosphate (R01600, EC 2.7.1.2). Catalysed by glucokinase: BP422_03770, BP422_10110, BP422_24600, BP422_28980.
- alpha-D-Glucose 6-phosphate <=> beta-D-Glucose 6-phosphate (R02739, EC 5.3.1.9). Catalysed by glucose-6-phosphate isomerase: BP422_29795; glucose/mannose-6-phosphate isomerase: BP422_24610.
- alpha-D-Glucose 6-phosphate <=> beta-D-Fructose 6-phosphate (R02740, EC 5.3.1.9). Catalysed by glucose-6-phosphate isomerase: BP422_29795; glucose/mannose-6-phosphate isomerase: BP422_24610.
- Acetate => Acetyl-CoA. ATP + Acetate + CoA <=> AMP + Diphosphate + Acetyl-CoA (R00235, EC 6.2.1.1). Catalysed by acetyl-CoA synthetase: BP422_05745, BP422_08170.
- Acetaldehyde <=> Acetate. Acetaldehyde + NADP+ + H2O <=> Acetate + NADPH + H+ (R00711, EC 1.2.1.-). Catalysed by aldehyde dehydrogenase: BP422_23830.
- Ethanol <=> Acetaldehyde. Ethanol + NAD+ <=> Acetaldehyde + NADH + H+ (R00754, EC 1.1.1.1). Catalysed by S-(hydroxymethyl)glutathione dehydrogenase / alcohol dehydrogenase: BP422_29345; alcohol dehydrogenase, propanol-preferring: BP422_18955.
- D-Glucose 1-phosphate <=> alpha-D-Glucose 6-phosphate (R00959, EC 5.4.2.2). Catalysed by phosphoglucomutase: BP422_03960.
- D-Glucose => alpha-D-Glucose 6-phosphate. Protein N(pi)-phospho-L-histidine + D-Glucose <=> Protein histidine + alpha-D-Glucose 6-phosphate (R02738, EC 2.7.1.199). Catalysed by sugar PTS system EIIA component: BP422_25520.
- Salicin => Salicin 6-phosphate. Protein N(pi)-phospho-L-histidine + Salicin <=> Protein histidine + Salicin 6-phosphate (R04394, EC 2.7.1.-). Catalysed by sugar PTS system EIIA component: BP422_25520.
- Salicin 6-phosphate => beta-D-Glucose 6-phosphate. Salicin 6-phosphate + H2O <=> Salicyl alcohol + beta-D-Glucose 6-phosphate (R05134, EC 3.2.1.86). Catalysed by 6-phospho-beta-glucosidase: BP422_23870.
- Arbutin => Arbutin 6-phosphate. Protein N(pi)-phospho-L-histidine + Arbutin <=> Protein histidine + Arbutin 6-phosphate (R05132, EC 2.7.1.-). Catalysed by sugar PTS system EIIA component: BP422_25520.
- Arbutin 6-phosphate => beta-D-Glucose 6-phosphate. Arbutin 6-phosphate + H2O <=> Hydroquinone + beta-D-Glucose 6-phosphate (R05133, EC 3.2.1.86). Catalysed by 6-phospho-beta-glucosidase: BP422_23870.

## Compounds on the reference map, across all species
Pyruvate; Acetyl-CoA; D-Glucose; Acetate; Oxaloacetate; Thiamin diphosphate; Phosphoenolpyruvate; Acetaldehyde; D-Fructose 6-phosphate; D-Glucose 1-phosphate; Glycerone phosphate; D-Glyceraldehyde 3-phosphate; (S)-Lactate; 3-Phospho-D-glycerate; beta-D-Glucose; 3-Phospho-D-glyceroyl phosphate; alpha-D-Glucose; D-Fructose 1,6-bisphosphate; Ethanol; 2-Phospho-D-glycerate; alpha-D-Glucose 6-phosphate; 2,3-Bisphospho-D-glycerate; beta-D-Glucose 6-phosphate; Salicin; 2-(alpha-Hydroxyethyl)thiamine diphosphate; Arbutin; Arbutin 6-phosphate; Salicin 6-phosphate; Enzyme N6-(lipoyl)lysine; Enzyme N6-(dihydrolipoyl)lysine; [Dihydrolipoyllysine-residue acetyltransferase] S-acetyldihydrolipoyllysine

## Modules complete in this genome
- Glycolysis, core module involving three-carbon compounds (M00002)
- Gluconeogenesis, oxaloacetate => fructose-6P (M00003)
- Glycolysis (Embden-Meyerhof pathway), glucose => pyruvate (M00001)
- Pyruvate oxidation, pyruvate => acetyl-CoA (M00307)

## Related pathways
- Citrate cycle (TCA cycle); Pentose phosphate pathway; Starch and sucrose metabolism; Pyruvate metabolism; Propanoate metabolism; Carbon fixation by Calvin cycle
